Tetrahydrofolate interconversion in Tritonibacter litoralis

Class: One-carbon metabolism. Proteins placed by automatic annotation (unreviewed entries).

Member: glycine hydroxymethyltransferase (EC 2.1.2.1); D-alanine 2-hydroxymethyltransferase (EC 2.1.2.7). Genes: glyA (GFB49_15915, A0A843YL28)
  (6R)-5,10-methylene-5,6,7,8-tetrahydrofolate + glycine + H2O = (6S)-5,6,7,8-tetrahydrofolate + L-serine [RHEA:15481]
  (6R)-5,10-methylene-5,6,7,8-tetrahydrofolate + D-alanine + H2O = 2-methylserine + (6S)-5,6,7,8-tetrahydrofolate [RHEA:10064]
Member: methylenetetrahydrofolate reductase (NADH) (EC 1.5.1.54); methylenetetrahydrofolate reductase [NAD(P)H] (EC 1.5.1.20). Genes: metF (GFB49_15820, A0A843YKK3)
  (6S)-5-methyl-5,6,7,8-tetrahydrofolate + NAD(+) = (6R)-5,10-methylene-5,6,7,8-tetrahydrofolate + NADH + H(+) [RHEA:19821]
Member: formate--tetrahydrofolate ligase (EC 6.3.4.3). Genes: fhs (GFB49_13090, A0A843YEA0)
  (6S)-5,6,7,8-tetrahydrofolate + formate + ATP = (6R)-10-formyltetrahydrofolate + ADP + phosphate [RHEA:20221]
Member: methylenetetrahydrofolate dehydrogenase (NADP(+)) (EC 1.5.1.5); methenyltetrahydrofolate cyclohydrolase (EC 3.5.4.9). Genes: folD (GFB49_18930, A0A843YGA0)
  (6R)-5,10-methylene-5,6,7,8-tetrahydrofolate + NADP(+) = (6R)-5,10-methenyltetrahydrofolate + NADPH [RHEA:22812]
  (6R)-5,10-methenyltetrahydrofolate + H2O = (6R)-10-formyltetrahydrofolate + H(+) [RHEA:23700]
Member: methenyltetrahydrofolate cyclohydrolase (EC 3.5.4.9); methylenetetrahydrofolate dehydrogenase (NADP(+)) (EC 1.5.1.5). Genes: folD (GFB49_13100, A0A843YHV5)
  (6R)-5,10-methenyltetrahydrofolate + H2O = (6R)-10-formyltetrahydrofolate + H(+) [RHEA:23700]
  (6R)-5,10-methylene-5,6,7,8-tetrahydrofolate + NADP(+) = (6R)-5,10-methenyltetrahydrofolate + NADPH [RHEA:22812]
